Organism: Danio rerio

Inferred computationally, by protein orthology, from the curated human pathway; names of forms and residue numbers follow that pathway's proteins.

Steps:

Step 1: Prolysyl oxidase activation
Equation: Prolysyl oxidases => Lysyl oxidase propeptides + Lysyl oxidases
Takes place in: extracellular region
Enzyme or catalyst: Procollagen C-proteinases, metalloendopeptidase activity (EC 3.4.24.-)
Where:
  Prolysyl oxidases = any of loxa(22-417), LOXL1(26-574), LOXL2 (loxl2b), loxl3b(26-753), LOXL4
  Lysyl oxidase propeptides = any of loxa(22-168), LOXL1(26-95), LOXL2(26-?) (loxl2b), loxl3b(26--1), LOXL4(25-?)
  Lysyl oxidases = any of loxa(169-417), LOXL1, LOXL2(?-774) (loxl2b), loxl3b(-1-753), LOXL4(?-756)
  Procollagen C-proteinases = any of BMP1-3 (bmp1a), TLL1
References, PMID: 8636146, 7864821, 11313359

Genes (7): bmp1a, loxa, loxl1, loxl2b, loxl3b, loxl4, tll1

These steps make up the pathway: Crosslinking of collagen fibrils
Reactome R-DRE-2243919; GO: collagen fibril organization (GO:0030199)

Part of: Assembly of collagen fibrils and other multimeric structures

References, PMID: 4447620, 728134, 20363745, 9883973, 19729652, 9065774, 1237296, 11945908, 5474144, 18442706, 17516569, 3624221, 5723342, 3931636, 17289364, 5246001, 1348714, 22842973, 19283672, 1567360, 22453058, 4531019, 3626870, 4722452, 8604983, 7138535